A KEGG organism pathway
Organism: Lactiplantibacillus argentoratensis (Prokaryotes > Bacteria > Bacilli > Lactiplantibacillus)
Projected from a reference pathway through KEGG orthologs, so not all of it need apply to this organism.

Reaction sequence 1
1. Acetyl-CoA <=> Acetyl phosphate. Acetyl-CoA + Orthophosphate <=> CoA + Acetyl phosphate (R00230, EC 2.3.1.8). Catalysed by phosphate acetyltransferase: pta (LPA65_03230).
2. Acetyl phosphate <=> Acetate. ATP + Acetate <=> ADP + Acetyl phosphate (R00315, EC 2.7.2.1). Catalysed by acetate kinase: LPA65_00950, LPA65_01335, LPA65_09100.

Further reactions
Acetyl-CoA => Malonyl-CoA. ATP + Acetyl-CoA + HCO3- <=> ADP + Orthophosphate + Malonyl-CoA (R00742, EC 6.4.1.2). Catalysed by acetyl-CoA carboxylase, biotin carboxylase subunit: LPA65_02550, LPA65_06690; acetyl-CoA carboxylase carboxyl transferase subunit alpha: LPA65_02560, LPA65_06700; acetyl-CoA carboxylase carboxyl transferase subunit beta: LPA65_02555, LPA65_06695; acetyl-CoA carboxylase biotin carboxyl carrier protein: LPA65_01620, LPA65_02545, LPA65_06680.
Fumarate <=> (S)-Malate. (S)-Malate <=> Fumarate + H2O (R01082, EC 4.2.1.2). Catalysed by fumarate hydratase, class II: LPA65_04495.
Pyruvate => Phosphoenolpyruvate. ATP + Pyruvate + H2O <=> AMP + Phosphoenolpyruvate + Orthophosphate (R00199, EC 2.7.9.2). Catalysed by pyruvate, water dikinase: LPA65_07655.
Pyruvate => Oxaloacetate. ATP + Pyruvate + HCO3- <=> ADP + Orthophosphate + Oxaloacetate (R00344, EC 6.4.1.1). Catalysed by pyruvate carboxylase: LPA65_08535.
Formate + Tetrahydrofolate => 10-Formyltetrahydrofolate. Tetrahydrofolate + Formate + ATP <=> ADP + Orthophosphate + 10-Formyltetrahydrofolate (R00943, EC 6.3.4.3). Catalysed by formate--tetrahydrofolate ligase: LPA65_07110.
10-Formyltetrahydrofolate => 5,10-Methenyltetrahydrofolate. 5,10-Methenyltetrahydrofolate + H2O <=> 10-Formyltetrahydrofolate + H+ (R01655, EC 3.5.4.9). Catalysed by methylenetetrahydrofolate dehydrogenase (NADP+) / methenyltetrahydrofolate cyclohydrolase: LPA65_06350.
5,10-Methenyltetrahydrofolate => 5,10-Methylenetetrahydrofolate. 5,10-Methylenetetrahydrofolate + NADP+ <=> 5,10-Methenyltetrahydrofolate + NADPH (R01220, EC 1.5.1.5). Catalysed by methylenetetrahydrofolate dehydrogenase (NADP+) / methenyltetrahydrofolate cyclohydrolase: LPA65_06350.

Name of this pathway: Carbon fixation pathways in prokaryotes - Lactiplantibacillus argentoratensis
KEGG pathway larg00720
Class: Metabolism > Energy metabolism

Carbon fixation is an important pathway for autotrophs living in various environments. Plants and cyanobacteria fix CO2 as organic compounds using solar energy mainly by the reductive pentose phosphate cycle (also called Calvin cycle, Calvin-Benson cycle, or Calvin-Benson-Bassham cycle). There are, at least, five additional carbon fixation pathways known to exist in autotrophic bacteria and archaea, which differ in reducing compounds, energy source, and oxygen sensitivity of enzymes. (i) The reductive citric acid cycle (Arnon-Buchanan cycle) is found in microaerophiles and anaerobes, such as green sulfur bacteria. In one complete turn of this cycle, four molecules of CO2 are fixed by the enzymes that are sensitive to oxygen, resulting in the production of one molecule of oxaloacetate, which is itself an intermediate of the cycle. (ii) The reductive acetyl-CoA pathway (Wood-Ljungdahl pathway) is found in strictly anaerobic bacteria and archaea (Proteobacteria, Planctomycetes, Spirochaetes, and Euryarchaeota), some of which are methane-forming. A bifunctional enzyme, carbon monoxide dehydrogenase/acetyl-CoA synthase, catalyzes the reactions from CO2 to CO and from CO2 to a methyl group, and then to generate acetyl-CoA. (iii) The 3-hydroxypropionate bicycle is found in some green non-sulphur bacteria of the family Chloroflexaceae. In one complete turn of this bicycle, three molecules of bicarbonate are converted into one molecule of pyruvate. In addition, this bicycle provides the secondary benefit of useful intermediates for biosynthesis: acetyl-CoA, glyoxylate, and succinyl-CoA. (iv) The hydroxypropionate-hydroxybutyrate cycle is found in aerobic Crenarchaeota, Acidianus, Metallosphaera, and Sulfolobales. Some of the intermediates and the carboxylation reactions are the same as in the 3-hydroxypropionate bicycle. One complete turn of this cycle generates two molecules of acetyl-CoA, one of which is reutilized in the the cycle and the other is removed for cell material biosynthesis. (v) The dicarboxylate-hydroxybutyrate cycle was named after its intermediates: succinate (a kind of dicarboxylate) and hydroxybutyrate. This cycle has been found only in Ignicoccus hospitals, a strictly anaerobic hyperthermophilic archaea. Recent genome study suggests that this cycle may exist in Desulfurococcales (to which Ignicoccus belongs) and Thermoproteales (a taxon close to the origin of archaea). The first half of the cycle, from acetyl-CoA to succinate-CoA, corresponds to the reductive citric acid cycle and the latter half of the cycle, from succinate-CoA to two molecules of acetyl-CoA, corresponds to the hydroxypropionate-hydroxybutyrate cycle.

Modules complete in this genome
Phosphate acetyltransferase-acetate kinase pathway, acetyl-CoA => acetate (M00579)
